Organism: Elaeis guineensis
Source: MapMan bin assignment (PLAZA 5.0)

TRM6-TRM61 adenosine-methyltransferase complex (2):
p5.00_sc00071_p0029, p5.00_sc00070_p0054

Guanosine-methyltransferase (2):
p5.00_sc00006_p0107, p5.00_sc00175_p0028

Guanosine-methyltransferase (1):
p5.00_sc00087_p0050

Adenosine-methyltransferase (1):
p5.00_sc00025_p0184

Cytidine-methyltransferase (2):
p5.00_sc00185_p0016, p5.00_sc00028_p0047

TRM7-TRM732/TRM734 cytidine/guanosine-methyltransferase complex (3):
p5.00_sc00035_p0048 p5.00_sc01569_p0002 p5.00_sc00148_p0003

TRM8-TRM82 guanosine-methyltransferase complex (2):
p5.00_sc00041_p0044 p5.00_sc00125_p0002

TRM9-TRM112 uridine-methyltransferase complex (2):
p5.00_sc00054_p0014, p5.00_sc00291_p0018

TRM11-TRM112 guanosine-methyltransferase complex (2):
p5.00_sc00045_p0071, p5.00_sc00054_p0014

Guanosine-methyltransferase (2):
p5.00_sc00011_p0044, p5.00_sc00095_p0027

Uridine-methyltransferase (2):
p5.00_sc00039_p0156, p5.00_sc00205_p0007

Guanosine-methyltransferase (1):
p5.00_sc00023_p0177

Cytidine-methyltransferase (2):
p5.00_sc00049_p0116, p5.00_sc00128_p0010

MapMan bin: RNA processing > RNA modification > tRNA methylation
Identifier: 16.5.7
Parent bin: RNA processing > RNA modification
Child terms with annotated genes: RNA processing > RNA modification > tRNA methylation > TRM6-TRM61 tRNA adenosine-methyltransferase complex (2); RNA processing > RNA modification > tRNA methylation > tRNA guanosine-methyltransferase (TRM5) (2); RNA processing > RNA modification > tRNA methylation > tRNA guanosine-methyltransferase (TRM10) (1); RNA processing > RNA modification > tRNA methylation > tRNA adenosine-methyltransferase (TRM13) (1); RNA processing > RNA modification > tRNA methylation > tRNA cytidine-methyltransferase (TRM140) (2); RNA processing > RNA modification > tRNA methylation > TRM7-TRM732/TRM734 tRNA cytidine/guanosine-methyltransferase complex (3); RNA processing > RNA modification > tRNA methylation > TRM8-TRM82 tRNA guanosine-methyltransferase complex (2); RNA processing > RNA modification > tRNA methylation > TRM9-TRM112 tRNA uridine-methyltransferase complex (2); RNA processing > RNA modification > tRNA methylation > TRM11-TRM112 tRNA guanosine-methyltransferase complex (2); RNA processing > RNA modification > tRNA methylation > tRNA guanosine-methyltransferase (TRM1) (2); RNA processing > RNA modification > tRNA methylation > tRNA uridine-methyltransferase (TRM2) (2); RNA processing > RNA modification > tRNA methylation > tRNA guanosine-methyltransferase (TRM3) (1); RNA processing > RNA modification > tRNA methylation > tRNA cytidine-methyltransferase (TRM4) (2)
